EMBL GEMs Flavobacterium urocaniciphilum DSM 27078: Reactions with no subsystem
Organism: Flavobacterium urocaniciphilum DSM 27078
18 reactions and 11 genes.

1. Arsenate reductase (thioredoxin) (ASR2), EC 1.20.4.4
   Arsenate + Reduced thioredoxin -> Arsenite + H2O + Oxidized thioredoxin  (cytosol)
   Genes: WP_091465537.1

2. 4 carboxymuconolactone decarboxylase (CMLDC), EC 4.1.1.44
   4-Carboxymuconolactone -> CO2 + H+ + 5-Oxo-4,5-dihydrofuran-2-acetate  (cytosol)
   Genes: WP_091466653.1

3. 3 hydroxyacyl CoA dehydratase  3 hydroxydodecanoyl CoA (ECOAH5_2)
   (S)-3-Hydroxydodecanoyl-CoA <-> H2O + Trans Dodec 2 enoyl CoA  (cytosol)

4. NAD(P)H-flavin oxidoreductase (FLDO), EC 1.5.1.39
   Reduced FMN + NADP+ -> FMN + H+ + NADPH  (cytosol)

5. Glutathione peroxidase (GTHPe_1)
   Oxidized glutathione + 2 H2O <-> 2 Reduced glutathione + Hydrogen peroxide  (extracellular space)
   Genes: WP_091466782.1

6. Carboxylic acid dissociation (H2CO3D2)
   H+ + Bicarbonate <-> Carbonic acid  (cytosol)

7. 3 hydroxyacyl CoA dehydrogenase  acetoacetyl CoA (HACD1_2)
   Acetoacetyl-CoA + H+ + NADH <-> NAD+ + S 3 Hydroxybutyryl CoA  (cytosol)
   Genes: WP_091464832.1 or WP_091470175.1

8. 3 hydroxyacyl CoA dehydratase  3 hydroxybutanoyl CoA (ECOAH1_2)
   S 3 Hydroxybutyryl CoA <-> Crotonoyl-CoA + H2O  (cytosol)

9. Hydroxymethylglutaryl CoA synthase (ir) (HMGCOASi), EC 2.3.3.10
   Acetoacetyl-CoA + Acetyl-CoA + H2O -> CoA + H+ + Hydroxymethylglutaryl CoA  (cytosol)

10. Hydroxymethylglutaryl CoA reductase (ir) (HMGCOARi), EC 1.1.1.34
   2 H+ + 2 NADPH + Hydroxymethylglutaryl CoA -> CoA + 2 NADP+ + R Mevalonate  (cytosol)
   Genes: WP_091469231.1

11. IMP cyclohydrolase (ICH), EC 3.5.4.10
   5-Formamido-1-(5-phospho-D-ribosyl)imidazole-4-carboxamide -> H2O + IMP  (cytosol)
   Genes: WP_091467913.1

12. Phosphoglycerate kinase (PGK_1)
   3-Phospho-D-glyceroyl phosphate + ADP <-> 3-Phospho-D-glycerate + ATP  (cytosol)
   Genes: WP_091467386.1

13. Phosphoglycerate mutase (PGM_1), EC 5.4.2.12
   3-Phospho-D-glycerate <-> D-Glycerate 2-phosphate  (cytosol)
   Genes: WP_091466155.1

14. SCYSSL (SCYSSL_1)
   2 Reduced glutathione + S-Sulfo-L-cysteine <-> L-Cysteine + Oxidized glutathione + H+ + Sulfite  (cytosol)

15. O succinylhomoserine lyase  L cysteine (SHSL1_1)
   L-Cysteine + O-Succinyl-L-homoserine -> H+ + Succinate + L Cystathionine  (cytosol)

16. Cystathionine g lyase (CYSTGL_1)
   H2O + L Cystathionine -> 2-Oxobutanoate + L-Cysteine + Ammonium  (cytosol)
   Genes: WP_091469654.1

17. Biomass reaction (Growth)
   0.000215957 10-Formyltetrahydrofolate + 0.497466 L-Alanine + 0.000215957 S-Adenosyl-L-methionine + 0.286451 L-Arginine + 0.233442 L-Asparagine + 0.233442 L-Aspartate + 52.4155 ATP + 0.00504062 Calcium + 0.00504062 Chloride + 0.000557809 CoA + 9.68419e-05 Co2+ + 0.129292 CTP + 0.000686609 Cu2+ + 0.0886878 L-Cysteine + 0.0253397 DATP + 0.0261638 DCTP + 0.0261638 DGTP + 0.0253397 DTTP + 0.000215957 FAD + 0.00650293 Fe2+ + 0.00756142 Fe3+ + 0.254849 L-Glutamine + 0.254849 L-Glutamate + 0.59329 Glycine + 0.208303 GTP + 47.0666 H2O + 0.0917461 L-Histidine + 0.281354 L-Isoleucine + 0.189029 Potassium + 0.436303 L-Leucine + 0.332324 L-Lysine + 0.148832 L-Methionine + 0.00840103 Magnesium + 0.000215957 5,10-Methylenetetrahydrofolate + 0.000669178 Mn2+ + 9.68419e-05 Menaquinol 8 + 0.00177318 NAD+ + 0.000432883 NADP+ + 0.179414 L-Phenylalanine + 0.214074 L-Proline + 0.000215957 Pyridoxal 5'-phosphate + 0.000215957 Riboflavin + 0.208977 L-Serine + 0.004201 Sulfate + 0.000215957 5,6,7,8-Tetrahydrofolate + 0.000215957 Thiamine diphosphate + 0.245675 L-Threonine + 0.0550478 L-Tryptophan + 0.133541 L-Tyrosine + 0.0968419 Undecaprenyl-diphospho-N-acetylmuramoyl-(N-acetylglucosamine)-L-ala-D-glu-meso-2,6-diaminopimeloyl-D-ala-D-ala + 0.139553 UTP + 0.409798 L-Valine + 0.000330231 Zinc -> 52.2462 ADP + 52.2462 H+ + 52.242 Phosphate + 0.749462 Diphosphate  (cytosol)

18. Cystathionine b lyase (CYSTL_1)
   H2O + L Cystathionine -> L-Homocysteine + Ammonium + Pyruvate  (cytosol)
   Genes: WP_091467834.1

Genes: WP_091465537.1, WP_091466653.1, WP_091469654.1, WP_091467834.1, WP_091466782.1, WP_091464832.1, WP_091470175.1, WP_091469231.1, WP_091467913.1, WP_091467386.1, WP_091466155.1